A KEGG organism pathway
Organism: Fopius arisanus (Eukaryotes > Animals > Insects > Hymenoptera)
The steps and any description are KEGG's general ones. This genome's genes are matched to them by orthology.

[Interactions and regulation (reference wiring, genes placed by orthology)]
Galphaq activates Plc21C/105265363 [PLCB]/105269092 [PLCB].
Plc21C/105265363 [PLCB]/105269092 [PLCB] is linked to Pkc53E via Diacylglycerol.
L-Glutamate is linked to 105263454 [GRM1] (relation type not given).
105263454 [GRM1] activates Galphaq.

[Genes]
105263454: metabotropic glutamate receptor 1 isoform X1 [K04603]
Galphaq (105272441): guanine nucleotide-binding protein G(q) subunit alpha isoform X1 [K04634]
Plc21C (105264932): 1-phosphatidylinositol 4,5-bisphosphate phosphodiesterase classes I and II isoform X1 [K05858; EC 3.1.4.11]
105265363: 1-phosphatidylinositol 4,5-bisphosphate phosphodiesterase-like isoform X1 [K05858; EC 3.1.4.11]
105269092: 1-phosphatidylinositol 4,5-bisphosphate phosphodiesterase-like [K05858; EC 3.1.4.11]
Pkc53E (105265261): protein kinase C, brain isozyme-like [K02677; EC 2.7.11.13]

Name of this pathway: Neuroactive ligand signaling - Fopius arisanus
KEGG pathway fas04082
Class: Environmental Information Processing > Signaling molecules and interaction
